D-alanine biosynthesis in Pedobacter psychrophilus

Class: Amino-acid biosynthesis. Proteins placed by automatic annotation (unreviewed entries).

Sub-pathway: D-alanine from L-alanine
Step 1 of 1: alanine racemase (EC 5.1.1.1). Genes: A5893_15500 (A0A179DBP6), A5893_01690 (A0A179DLD1)
  L-alanine = D-alanine [RHEA:20249]
